A KEGG organism pathway
Organism: Pseudaeromonas aegiceratis (Prokaryotes > Bacteria > other Gammaproteobacteria > Pseudaeromonas)
Genes are placed on KEGG's reference pathway by orthology. The organism may not use every step.

[Reaction sequence 1]
(1) L-Glutamate => L-Glutamyl-tRNA(Glu). tRNA(Glu) + L-Glutamate + ATP <=> L-Glutamyl-tRNA(Glu) + Diphosphate + AMP (R05578, EC 6.1.1.17). Catalysed by glutamyl-tRNA synthetase: gltX (ABHF91_12240).
(2) L-Glutamyl-tRNA(Glu) => (S)-4-Amino-5-oxopentanoate. L-Glutamyl-tRNA(Glu) + NADPH + H+ <=> (S)-4-Amino-5-oxopentanoate + tRNA(Glu) + NADP+ (R04109, EC 1.2.1.70). Catalysed by glutamyl-tRNA reductase: hemA (ABHF91_12515).
(3) (S)-4-Amino-5-oxopentanoate => 5-Aminolevulinate. 5-Aminolevulinate <=> (S)-4-Amino-5-oxopentanoate (R02272, EC 5.4.3.8). Catalysed by glutamate-1-semialdehyde 2,1-aminomutase: hemL (ABHF91_12680).
(4) 5-Aminolevulinate => Porphobilinogen. 2 5-Aminolevulinate <=> Porphobilinogen + 2 H2O (R00036, EC 4.2.1.24). Catalysed by porphobilinogen synthase: hemB (ABHF91_16315).
(5) Porphobilinogen => Hydroxymethylbilane. 4 Porphobilinogen + H2O <=> Hydroxymethylbilane + 4 Ammonia (R00084, EC 2.5.1.61). Catalysed by hydroxymethylbilane synthase: hemC (ABHF91_16665).
(6) Hydroxymethylbilane => Uroporphyrinogen III. Hydroxymethylbilane <=> Uroporphyrinogen III + H2O (R03165, EC 4.2.1.75). Catalysed by uroporphyrinogen-III synthase: ABHF91_16670.
(7) Uroporphyrinogen III => Coproporphyrinogen III. Uroporphyrinogen III <=> Coproporphyrinogen III + 4 CO2 (R03197, EC 4.1.1.37). Catalysed by uroporphyrinogen decarboxylase: hemE (ABHF91_03135).
(8) Coproporphyrinogen III => Protoporphyrinogen IX. Coproporphyrinogen III + 2 S-Adenosyl-L-methionine <=> Protoporphyrinogen IX + 2 CO2 + 2 L-Methionine + 2 5'-Deoxyadenosine (R06895, EC 1.3.98.3). Catalysed by oxygen-independent coproporphyrinogen III oxidase: hemN (ABHF91_16230).
(9) Protoporphyrinogen IX => Protoporphyrin. Protoporphyrinogen IX + 3 Quinone <=> Protoporphyrin + 3 Hydroquinone (R09489, EC 1.3.5.3). Catalysed by menaquinone-dependent protoporphyrinogen oxidase: hemG (ABHF91_00105).
(10) Protoporphyrin => Heme. Protoporphyrin + Fe2+ <=> Heme + 2 H+ (R00310, EC 4.98.1.1). Catalysed by protoporphyrin/coproporphyrin ferrochelatase: hemH (ABHF91_08800).

[Reaction sequence 2]
(1) Cob(II)yrinate a,c diamide => Adenosyl cobyrinate a,c diamide. 2 ATP + 2 Cob(II)yrinate a,c diamide + [Reduced NADPH---hemoprotein reductase] <=> 2 Triphosphate + 2 Adenosyl cobyrinate a,c diamide + [Oxidized NADPH---hemoprotein reductase] (R12184, EC 2.5.1.17). Catalysed by cob(I)alamin adenosyltransferase: cobO (ABHF91_08270).
(2) Adenosyl cobyrinate a,c diamide => Adenosyl cobyrinate hexaamide. Adenosyl cobyrinate a,c diamide + 4 L-Glutamine + 4 ATP + 4 H2O <=> Adenosyl cobyrinate hexaamide + 4 L-Glutamate + 4 Orthophosphate + 4 ADP (R05225, EC 6.3.5.10). Catalysed by adenosylcobyric acid synthase: ABHF91_07895, ABHF91_08265.
(3) Adenosyl cobyrinate hexaamide => Adenosyl cobinamide. ATP + Adenosyl cobyrinate hexaamide + (R)-1-Aminopropan-2-ol <=> ADP + Orthophosphate + Adenosyl cobinamide (R07302, EC 6.3.1.10). Catalysed by adenosylcobinamide-phosphate synthase: ABHF91_04785, cbiB (ABHF91_07820).
(4) Adenosyl cobinamide => Adenosyl cobinamide phosphate. Adenosyl cobinamide + ATP <=> Adenosyl cobinamide phosphate + ADP (R05221, EC 2.7.1.156). Catalysed by adenosylcobinamide kinase / adenosylcobinamide-phosphate guanylyltransferase: cobU (ABHF91_07900), cobU (ABHF91_08255). Alternatively: Adenosyl cobinamide + GTP <=> Adenosyl cobinamide phosphate + GDP (R06558, EC 2.7.1.156). Catalysed by adenosylcobinamide kinase / adenosylcobinamide-phosphate guanylyltransferase: cobU.
- Alternative to steps 3-4: Adenosyl cobyrinate hexaamide => Adenosyl cobinamide phosphate. Adenosyl cobyrinate hexaamide + D-1-Aminopropan-2-ol O-phosphate + ATP <=> Adenosyl cobinamide phosphate + ADP + Orthophosphate (R06529, EC 6.3.1.10). Catalysed by adenosylcobinamide-phosphate synthase: ABHF91_04785, cbiB.
(5) Adenosyl cobinamide phosphate => Adenosine-GDP-cobinamide. Adenosyl cobinamide phosphate + GTP <=> Adenosine-GDP-cobinamide + Diphosphate (R05222, EC 2.7.7.62). Catalysed by adenosylcobinamide kinase / adenosylcobinamide-phosphate guanylyltransferase: cobU.
(6) New starting compound: Dimethylbenzimidazole => N1-(5-Phospho-alpha-D-ribosyl)-5,6-dimethylbenzimidazole. Nicotinate D-ribonucleotide + Dimethylbenzimidazole <=> Nicotinate + N1-(5-Phospho-alpha-D-ribosyl)-5,6-dimethylbenzimidazole + H+ (R04148, EC 2.4.2.21). Catalysed by nicotinate-nucleotide--dimethylbenzimidazole phosphoribosyltransferase: cobT (ABHF91_07910), cobT (ABHF91_08245).
(7) N1-(5-Phospho-alpha-D-ribosyl)-5,6-dimethylbenzimidazole => alpha-Ribazole. N1-(5-Phospho-alpha-D-ribosyl)-5,6-dimethylbenzimidazole + H2O <=> alpha-Ribazole + Orthophosphate (R04594, EC 3.1.3.73). Catalysed by alpha-ribazole phosphatase: ABHF91_08260.
(8) Adenosine-GDP-cobinamide + alpha-Ribazole => Cobamide coenzyme. Cobamide coenzyme + GMP <=> Adenosine-GDP-cobinamide + alpha-Ribazole (R05223, EC 2.7.8.26). Catalysed by adenosylcobinamide-GDP ribazoletransferase: cobS (ABHF91_07905), ABHF91_08250.

[Reaction sequence 3]
(1) L-Glutamyl-tRNA(Glu) => (S)-4-Amino-5-oxopentanoate. Reaction R04109 (hemA), as in step 2 of reaction sequence 1.
(2) (S)-4-Amino-5-oxopentanoate => 5-Aminolevulinate. Reaction R02272 (hemL), as in step 3 of reaction sequence 1.
(3) 5-Aminolevulinate => Porphobilinogen. Reaction R00036 (hemB), as in step 4 of reaction sequence 1.
(4) Porphobilinogen => Hydroxymethylbilane. Reaction R00084 (hemC), as in step 5 of reaction sequence 1.
(5) Hydroxymethylbilane => Uroporphyrinogen III. Reaction R03165 (ABHF91_16670), as in step 6 of reaction sequence 1.
(6) Uroporphyrinogen III => Precorrin 2. 2 S-Adenosyl-L-methionine + Uroporphyrinogen III <=> 2 S-Adenosyl-L-homocysteine + Precorrin 2 (R03194, EC 2.1.1.107). Catalysed by uroporphyrin-III C-methyltransferase / precorrin-2 dehydrogenase / sirohydrochlorin ferrochelatase: cysG (ABHF91_13185); uroporphyrin-III C-methyltransferase: cobA (ABHF91_04055), cobA (ABHF91_07925); uroporphyrin-III C-methyltransferase: ABHF91_16675.
(7) Precorrin 2 => Sirohydrochlorin. Precorrin 2 + NAD+ <=> Sirohydrochlorin + NADH + H+ (R03947, EC 1.3.1.76). Catalysed by uroporphyrin-III C-methyltransferase / precorrin-2 dehydrogenase / sirohydrochlorin ferrochelatase: cysG.
(8) Sirohydrochlorin => Siroheme. Siroheme + 2 H+ <=> Fe2+ + Sirohydrochlorin (R02864, EC 4.99.1.4). Catalysed by uroporphyrin-III C-methyltransferase / precorrin-2 dehydrogenase / sirohydrochlorin ferrochelatase: cysG.

[Reaction sequence 4]
(1) Uroporphyrinogen III => Precorrin 2. Reaction R03194 (cysG, cobA, ABHF91_16675), as in step 6 of reaction sequence 3.
(2) Precorrin 2 => Sirohydrochlorin. Reaction R03947 (cysG), as in step 7 of reaction sequence 3.
(3) Sirohydrochlorin => Cobalt-sirohydrochlorin. Sirohydrochlorin + Cobalt ion <=> Cobalt-sirohydrochlorin + 2 H+ (R05807, EC 4.99.1.3). Catalysed by sirohydrochlorin cobaltochelatase: ABHF91_07865.
(4) Cobalt-sirohydrochlorin => Cobalt-factor III. Cobalt-sirohydrochlorin + S-Adenosyl-L-methionine <=> Cobalt-factor III + S-Adenosyl-L-homocysteine (R05808, EC 2.1.1.151). Catalysed by precorrin-2/cobalt-factor-2 C20-methyltransferase: ABHF91_07870.
(5) Cobalt-factor III => Cobalt-precorrin 4. S-Adenosyl-L-methionine + Cobalt-factor III + Reduced acceptor <=> S-Adenosyl-L-homocysteine + Cobalt-precorrin 4 + Acceptor (R11580, EC 2.1.1.272). Catalysed by precorrin-3B C17-methyltransferase / cobalt-factor III methyltransferase: ABHF91_07855.
(6) Cobalt-precorrin 4 => Cobalt-precorrin 5A. Cobalt-precorrin 4 + S-Adenosyl-L-methionine <=> Cobalt-precorrin 5A + S-Adenosyl-L-homocysteine (R05810, EC 2.1.1.271). Catalysed by precorrin-4/cobalt-precorrin-4 C11-methyltransferase: ABHF91_07845.
(7) Cobalt-precorrin 5A => Cobalt-precorrin 5B. Cobalt-precorrin 5A + H2O <=> Cobalt-precorrin 5B + Acetaldehyde (R07772, EC 3.7.1.12). Catalysed by cobalt-precorrin 5A hydrolase: cbiG (ABHF91_07850).
(8) Cobalt-precorrin 5B => Cobalt-precorrin 6. Cobalt-precorrin 5B + S-Adenosyl-L-methionine <=> Cobalt-precorrin 6 + S-Adenosyl-L-homocysteine (R07773, EC 2.1.1.195). Catalysed by cobalt-precorrin-5B (C1)-methyltransferase: cbiD (ABHF91_07830).
(9) Cobalt-precorrin 6 => Cobalt-dihydro-precorrin 6. Cobalt-precorrin 6 + NADH + H+ <=> Cobalt-dihydro-precorrin 6 + NAD+ (R05812, EC 1.3.1.106). Catalysed by precorrin-6A/cobalt-precorrin-6A reductase: ABHF91_07860.
(10) Cobalt-dihydro-precorrin 6 => Cobalt-precorrin 7. Cobalt-dihydro-precorrin 6 + S-Adenosyl-L-methionine <=> Cobalt-precorrin 7 + S-Adenosyl-L-homocysteine + CO2 (R07774, EC 2.1.1.196). Catalysed by cobalt-precorrin-6B (C15)-methyltransferase: ABHF91_07840.
(11) Cobalt-precorrin 7 => Cobalt-precorrin 8. Cobalt-precorrin 7 + S-Adenosyl-L-methionine <=> Cobalt-precorrin 8 + S-Adenosyl-L-homocysteine (R07775, EC 2.1.1.289). Catalysed by cobalt-precorrin-7 (C5)-methyltransferase: ABHF91_07835.
(12) Cobalt-precorrin 8 <=> Cobyrinate (R05814, EC 5.4.99.60). Catalysed by precorrin-8X/cobalt-precorrin-8 methylmutase: ABHF91_07825.
(13) Cobyrinate => Cob(II)yrinate a,c diamide. Cobyrinate + 2 L-Glutamine + 2 ATP + 2 H2O <=> Cob(II)yrinate a,c diamide + 2 L-Glutamate + 2 ADP + 2 Orthophosphate (R05815, EC 6.3.5.11). Catalysed by cobyrinic acid a,c-diamide synthase: ABHF91_07815.

[Reaction sequence 5 (genes listed for only part of it)]
(1) Uroporphyrinogen III => Precorrin 2. Reaction R03194 (cysG, cobA, ABHF91_16675), as in step 6 of reaction sequence 3.
(2) Precorrin 2 => Precorrin 3A. S-Adenosyl-L-methionine + Precorrin 2 <=> S-Adenosyl-L-homocysteine + Precorrin 3A + H+ (R03948, EC 2.1.1.130). Catalysed by precorrin-2/cobalt-factor-2 C20-methyltransferase: ABHF91_07870.
(3) Precorrin 3A => Precorrin 3B. Reaction R05217. No gene is listed for this step.
(4) Precorrin 3B => Precorrin 4. S-Adenosyl-L-methionine + Precorrin 3B <=> S-Adenosyl-L-homocysteine + Precorrin 4 (R05180, EC 2.1.1.131). Catalysed by precorrin-3B C17-methyltransferase / cobalt-factor III methyltransferase: ABHF91_07855.
(5) Precorrin 4 => Precorrin 5. S-Adenosyl-L-methionine + Precorrin 4 <=> S-Adenosyl-L-homocysteine + Precorrin 5 (R05181, EC 2.1.1.133). Catalysed by precorrin-4/cobalt-precorrin-4 C11-methyltransferase: ABHF91_07845.
(6) Precorrin 5 => Precorrin 6X. Reaction R05219. No gene is listed for this step.
(7) Precorrin 6X => Precorrin 6Y. Precorrin 6Y + NADP+ <=> Precorrin 6X + NADPH + H+ (R05150, EC 1.3.1.54). Catalysed by precorrin-6A/cobalt-precorrin-6A reductase: ABHF91_07860.
(8) Precorrin 6Y => Precorrin 8X. Reaction R05149. No gene is listed for this step.
(9) Precorrin 8X <=> Hydrogenobyrinate (R05177, EC 5.4.99.61). Catalysed by precorrin-8X/cobalt-precorrin-8 methylmutase: ABHF91_07825.
(10) Hydrogenobyrinate => Hydrogenobyrinate a,c diamide. Hydrogenobyrinate + 2 L-Glutamine + 2 ATP + 2 H2O <=> Hydrogenobyrinate a,c diamide + 2 Orthophosphate + 2 L-Glutamate + 2 ADP (R05224, EC 6.3.5.9). Catalysed by cobyrinic acid a,c-diamide synthase: ABHF91_07815.
(11) Hydrogenobyrinate a,c diamide => Cob(II)yrinate a,c diamide. Reaction R05227. No gene is listed for this step.

[Further reactions]
- Coproporphyrin III => Fe-coproporphyrin III. Fe-coproporphyrin III + 2 H+ <=> Coproporphyrin III + Fe2+ (R11329, EC 4.99.1.9). Catalysed by protoporphyrin/coproporphyrin ferrochelatase: hemH.
- Cob(I)yrinate a,c diamide => Adenosyl cobyrinate a,c diamide. Cob(I)yrinate a,c diamide + ATP <=> Adenosyl cobyrinate a,c diamide + Triphosphate (R05220, EC 2.5.1.17). Catalysed by cob(I)alamin adenosyltransferase: cobO.
- Uroporphyrinogen I => Coproporphyrinogen I. Uroporphyrinogen I <=> Coproporphyrinogen I + 4 CO2 (R04972, EC 4.1.1.37). Catalysed by uroporphyrinogen decarboxylase: hemE.
- Fe2+ => Fe3+. Oxygen + 4 Fe2+ + 4 H+ <=> 4 Fe3+ + 2 H2O (R00078, EC 1.16.3.1). Catalysed by bacterioferritin: bfr (ABHF91_01130), bfr (ABHF91_01135).
- Heme => Heme O. Heme + H2O + trans,trans-Farnesyl diphosphate <=> Heme O + Diphosphate (R07411, EC 2.5.1.141). Catalysed by heme o synthase: cyoE (ABHF91_12895).
- Cob(I)alamin => Cobamide coenzyme. ATP + Cob(I)alamin <=> Triphosphate + Cobamide coenzyme (R01492, EC 2.5.1.17). Catalysed by cob(I)alamin adenosyltransferase: cobO.
- L-Threonine => L-Threonine O-3-phosphate. L-Threonine + ATP <=> L-Threonine O-3-phosphate + ADP (R06531, EC 2.7.1.177). Catalysed by L-threonine kinase: ABHF91_07915.
- L-Threonine O-3-phosphate => D-1-Aminopropan-2-ol O-phosphate. L-Threonine O-3-phosphate <=> D-1-Aminopropan-2-ol O-phosphate + CO2 (R06530, EC 4.1.1.81). Catalysed by threonine-phosphate decarboxylase: cobD (ABHF91_07920).
- Cobinamide => Adenosyl cobinamide. ATP + Cobinamide <=> Triphosphate + Adenosyl cobinamide (R07268, EC 2.5.1.17). Catalysed by cob(I)alamin adenosyltransferase: cobO.

This pathway is Porphyrin metabolism - Pseudaeromonas aegiceratis.
KEGG pathway pagi00860
Class: Metabolism > Metabolism of cofactors and vitamins

[Modules complete in this genome]
- Heme biosynthesis, plants and bacteria, glutamate => heme (M00121)
- Cobalamin biosynthesis, cobyrinate a,c-diamide => cobalamin (M00122)
- Siroheme biosynthesis, glutamyl-tRNA => siroheme (M00846)
